Riboflavin biosynthesis in Victivallis lenta

Class: Cofactor biosynthesis. Proteins placed by automatic annotation (unreviewed entries).

Sub-pathway: 2-hydroxy-3-oxobutyl phosphate from D-ribulose 5-phosphate
Step 1 of 1: 3,4-dihydroxy-2-butanone-4-phosphate synthase (EC 4.1.99.12). Genes: ribB (FYJ85_01550, A0A844FYC2)
  D-ribulose 5-phosphate = (2S)-2-hydroxy-3-oxobutyl phosphate + formate + H(+) [RHEA:18457]
Step 1 of 1: 3,4-dihydroxy-2-butanone-4-phosphate synthase (EC 4.1.99.12); GTP cyclohydrolase II (EC 3.5.4.25). Genes: ribBA (FYJ85_02915, A0A844FZE1)
  D-ribulose 5-phosphate = (2S)-2-hydroxy-3-oxobutyl phosphate + formate + H(+) [RHEA:18457]
  GTP + 4 H2O = 2,5-diamino-6-hydroxy-4-(5-phosphoribosylamino)-pyrimidine + formate + 2 phosphate + 3 H(+) [RHEA:23704]

Sub-pathway: 5-amino-6-(D-ribitylamino)uracil from GTP
Step 2 of 4: diaminohydroxyphosphoribosylaminopyrimidine deaminase (EC 3.5.4.26); 5-amino-6-(5-phosphoribosylamino)uracil reductase (EC 1.1.1.193). Genes: ribD (FYJ85_13945, A0A844G6D9)
  2,5-diamino-6-hydroxy-4-(5-phosphoribosylamino)-pyrimidine + H2O + H(+) = 5-amino-6-(5-phospho-D-ribosylamino)uracil + NH4(+) [RHEA:21868]
  5-amino-6-(5-phospho-D-ribitylamino)uracil + NADP(+) = 5-amino-6-(5-phospho-D-ribosylamino)uracil + NADPH + H(+) [RHEA:17845]

Sub-pathway: riboflavin from 2-hydroxy-3-oxobutyl phosphate and 5-amino-6-(D-ribitylamino)uracil
Step 1 of 2: 6,7-dimethyl-8-ribityllumazine synthase (EC 2.5.1.78). Genes: ribH (FYJ85_13960, A0A844G5B0)
  (2S)-2-hydroxy-3-oxobutyl phosphate + 5-amino-6-(D-ribitylamino)uracil = 6,7-dimethyl-8-(1-D-ribityl)lumazine + phosphate + 2 H2O + H(+) [RHEA:26152]
